# Protein biosynthesis > ribosome biogenesis > large ribosomal subunit (LSU) > LSU proteome > component uL29

Organism: Spirodela polyrhiza
Source: MapMan bin assignment (MapMan store resource 545)

Genes assigned to this bin (2):
- spipo14g0035600
- spipo18g0022700

Identifier: 17.1.2.1.31
Parent bin: Protein biosynthesis > ribosome biogenesis > large ribosomal subunit (LSU) > LSU proteome
